Gluconeogenesis in Hafnia alvei FB1

Genome GCF_000597785.2 (Gammaproteobacteria); 4 of 6 orthologous groups present.

- PpsA, Phosphoenolpyruvate synthase/pyruvate phosphate dikinase (COG0574; EC 2.7.9.1;EC 2.7.9.2): AT03_RS10745 (WP_025801298.1, 791 aa)
- PckA, Phosphoenolpyruvate carboxykinase, ATP-dependent (COG1866; EC 4.1.1.49): AT03_RS20630 (WP_025799308.1, 539 aa)
- Fbp, Fructose-1,6-bisphosphatase (COG0158; EC 3.1.3.11): AT03_RS03355 (WP_025798814.1, 334 aa)
- SuhB, Archaeal fructose-1,6-bisphosphatase (COG0483; EC 3.1.3.11): AT03_RS05310 (WP_025800414.1, 267 aa)
Not found in this genome: PckG (COG1274), FbpC (COG3855)
